Organism: Astatotilapia calliptera. Proteins placed by automatic annotation (unreviewed entries).

Sub-pathway: D-fructose 6-phosphate from N-acetylneuraminate
Step 4 of 5: N-acetylglucosamine-6-phosphate deacetylase (EC 3.5.1.25). Genes: ENSACLG00000017526.2 (A0A3P8Q8Y8)
  N-acetyl-D-glucosamine 6-phosphate + H2O = D-glucosamine 6-phosphate + acetate [RHEA:22936]

Not placed at a step:
Member: N-acylglucosamine 2-epimerase (EC 5.1.3.8). Genes: RENBP (A0A3P8NB90)
  an N-acyl-D-glucosamine = an N-acyl-D-mannosamine [RHEA:19033]

Pathway: N-acetylneuraminate degradation (amino-sugar metabolism) in Astatotilapia calliptera.
